One subsystem of EMBL GEMs Chryseobacterium caeni DSM 17710, a genome-scale metabolic model of Chryseobacterium caeni DSM 17710: 3 reactions and 2 genes.
The model file names no subsystems; reactions are grouped by the subsystem or pathway that their identifiers have in BiGG, VMH, KEGG or MetaCyc, so a group may be only a fragment of its pathway.

reaction | equation | compartment | EC | gene rule | PMID
Mannose 1 phosphate guanylyltransferase | GTP + H+ + D-Mannose 1-phosphate => GDP-D-mannose + Diphosphate | cytosol | 2.7.7.13 | WP_027383350.1 | -
L-rhamnose transport via proton symport | H+ [extracellular space] + L-Rhamnose [extracellular space] => H+ [cytosol] + L-Rhamnose [cytosol] | several | - | WP_027382299.1 | -
D sorbitol dehydrogenase  D fructose producing | NAD+ + D-Sorbitol => D-Fructose + H+ + NADH | cytosol | 1.1.1.15 | - | -

Genes: WP_027383350.1, WP_027382299.1

Subsystem: Fructose and mannose metabolism